EMBL GEMs Bordetella avium 197N: genome-scale metabolic model of Bordetella avium 197N
Built automatically with CarveMe from the RefSeq genome (Machado et al. 2018, PMID 30192979).

The model has 1626 reactions, 1170 metabolites and 839 genes. Metabolites by compartment: cytosol 836, periplasm 197, extracellular space 137.
The model file names no subsystems; reactions are grouped by the subsystem or pathway that their identifiers have in BiGG, VMH, KEGG or MetaCyc, so a group may be only a fragment of its pathway.

Subsystems (reactions, genes):
- Transport, Inner Membrane: 143, 102
- Exchange and demand reactions: 142, 0
- Cofactor and Prosthetic Group Biosynthesis: 134, 116
- Glycerophospholipid metabolism: 132, 19
- Cell Envelope Biosynthesis: 102, 47
- Nucleotide Salvage Pathway: 78, 52
- Alternate Carbon Metabolism: 69, 61
- Transport, Outer Membrane Porin: 69, 2
- Transport: 59, 53
- Membrane Lipid Metabolism: 54, 29
- Lipopolysaccharide Biosynthesis / Recycling: 43, 28
- Transport, extracellular: 34, 18
- Inorganic Ion Transport and Metabolism: 34, 29
- Murein Recycling: 30, 18
- Arginine and proline metabolism: 29, 32
- PHAs Metabolism: 24, 2
- Purine and Pyrimidine Biosynthesis: 23, 24
- Valine, leucine, and isoleucine metabolism: 19, 21
- Tyrosine, Tryptophan, and Phenylalanine Metabolism: 19, 27
- Oxidative Phosphorylation: 19, 27
- Glycolysis / Gluconeogenesis: 18, 21
- Lysine metabolism: 16, 8
- Citric Acid Cycle: 15, 20
- Transport, Outer Membrane: 14, 9
- Methionine Metabolism: 13, 16
- Threonine and Lysine Metabolism: 13, 20
- Cysteine Metabolism: 12, 13
- Folate Metabolism: 12, 14
- Murein Biosynthesis: 12, 9
- Histidine metabolism: 11, 14
- Reactions with no subsystem: 11, 11
- Pyruvate metabolism: 9, 9
- Nitrogen metabolism: 9, 5
- Alanine and Aspartate Metabolism: 9, 11
- Glycine and Serine Metabolism: 9, 12
- 4 hydroxyphenylacetate catabolism: 8, 9
- Carbohydrates and related molecules: 7, 3
- Pentose phosphate pathway: 7, 8
- Phosphate and sulfur: 7, 1
- Glutamate metabolism: 7, 9
- Tyrosine metabolism: 6, 8
- Lipids: 6, 4
- Anaplerotic Reactions: 6, 7
- Aromatic Compounds Degradation, B Ketoadipate pathway: 5, 3
- Vitamins and Cofactor Biosynthesis: 5, 4
- Amino acids and related molecules: 5, 3
- Valine, leucine and isoleucine degradation: 5, 5
- Methylglyoxal Metabolism: 5, 5
- Aromatic Compound degradation: 4, 1
- Glycine, serine and threonine metabolism: 4, 3
- Putative Transporters: 4, 3
- Fatty Acid Degradation: 3, 3
- Butanoate metabolism: 3, 2
- Nucleotides and nucleic acids: 3, 0
- Lysine biosynthesis: 3, 2
- TCA cycle: 3, 4
- Folate biosynthesis: 3, 2
- Fatty acid activation: 3, 2
- Energy Metabolism: 3, 3
- Central Metabolism: 3, 4
- Glyoxylate Metabolism: 3, 3
- Glycine, serine, alanine, and threonine metabolism: 3, 3
- Purine synthesis: 2, 1
- Glycerolipid metabolism: 2, 3
- Redox Metabolism: 2, 2
- ATP-driven transport: 2, 8
- Aromatic Compounds Degradation, Toluene Pathway: 2, 2
- Other Amino Acid Metabolism: 2, 5
- cyanophycin metabolism: 2, 1
- Pyrimidine catabolism: 2, 1
- Riboflavin metabolism: 2, 2
- Glyoxylate and dicarboxylate metabolism: 2, 4
- Glutathione metabolism: 2, 2
- Biomass and maintenance functions: 2, 3
- Amino Acid Metabolism: 2, 3
- Gluconeogenesis: 2, 2
- Respiration: 2, 2
- Benzoate degradation: 1, 2
- Aminosugars metabolism: 1, 0
- Pyruvate Met: 1, 1
- Thiamine metabolism: 1, 0
- Purine metabolism (De novo): 1, 2
- Stickland Reaction: 1, 1
- ARG transport: 1, 1
- Alternate Carbon and Nitrogen source, Amines and Polyamines Metabolism: 1, 1
- Pyrimidine metabolism: 1, 1
- Purine metabolism: 1, 0
- Fructose and mannose metabolism: 1, 1
- Methane metabolism: 1, 9
- Sulfur metabolism: 1, 1
- Membrane bioenergetics: 1, 0
- Glycolysis: 1, 2
- One carbon pool by folate: 1, 0
- Membrane Metabolism: 1, 0
- Calvin cycle/Pentose phosphate pathway: 1, 0
- Terpenoid backbone biosynthesis: 1, 2
- Channel-type facilitator: 1, 3
- Anaplerotic Pathway: 1, 0
- Polyprenyl Metabolism: 1, 1
- 1 2 Propanediol Catabolism: 1, 1
- Inositol Metabolism: 1, 2
- Propanoate metabolism: 1, 2
- NAD Metabolism: 1, 1
- Other: 1, 0
- Fatty Acid Metabolism: 1, 1
- Vitamin B6 metabolism: 1, 1
- Oxidoreduction of electron transfer metabolites: 1, 1
- SUCC transport: 1, 1
- Cofactor and Prosthetic Group Metabolism: 1, 4
- Tryptophan metabolism: 1, 4

Biomass reaction Biomass reaction: 0.000215957 10-Formyltetrahydrofolate + 0.497466 L-Alanine + 0.000215957 S-Adenosyl-L-methionine + 0.286451 L-Arginine + 0.233442 L-Asparagine + 0.233442 L-Aspartate + 52.4155 ATP + 0.00504062 Calcium + 0.00504062 Chloride + 0.000557809 Coenzyme A + 9.68419e-05 Co2+ + 0.129292 CTP + 0.000686609 Cu2+ + 0.0886878 L-Cysteine + 0.0253397 DATP + 0.0261638 DCTP + 0.0261638 DGTP + 0.0253397 DTTP + 0.000215957 Flavin adenine dinucleotide oxidized + 0.00650293 Fe2+ + 0.00756142 Fe3+ + 0.254849 L-Glutamine + 0.254849 L-Glutamate + 0.59329 Glycine + 0.208303 GTP + 47.0666 H2O + 0.0917461 L-Histidine + 0.281354 L-Isoleucine + 0.189029 Potassium + 0.436303 L-Leucine + 0.332324 L-Lysine + 0.148832 L-Methionine + 0.00840103 Magnesium + 0.000215957 5,10-Methylenetetrahydrofolate + 0.000669178 Mn2+ + 9.68419e-05 Menaquinol 8 + 0.00177318 Nicotinamide adenine dinucleotide + 0.000432883 Nicotinamide adenine dinucleotide phosphate + 0.179414 L-Phenylalanine + 0.214074 L-Proline + 0.000215957 Pyridoxal 5'-phosphate + 0.000215957 Riboflavin + 0.208977 L-Serine + 0.004201 Sulfate + 0.000215957 5,6,7,8-Tetrahydrofolate + 0.000215957 Thiamine diphosphate + 0.245675 L-Threonine + 0.0550478 L-Tryptophan + 0.133541 L-Tyrosine + 0.0968419 Undecaprenyl-diphospho-N-acetylmuramoyl-(N-acetylglucosamine)-L-ala-D-glu-meso-2,6-diaminopimeloyl-D-ala-D-ala + 0.139553 UTP + 0.409798 L-Valine + 0.000330231 Zinc => 52.2462 ADP + 52.2462 H+ + 52.242 Phosphate + 0.749462 Diphosphate